Transport, extracellular in Sedimenticola selenatireducens DSM 17993
Subsystem of EMBL GEMs Sedimenticola selenatireducens DSM 17993, a genome-scale metabolic model of Sedimenticola selenatireducens DSM 17993. It holds 21 reactions and 15 genes.
The model file names no subsystems; reactions are grouped by the subsystem or pathway that their identifiers have in BiGG, VMH, KEGG or MetaCyc, so a group may be only a fragment of its pathway.

1. Acetoacetate transport via proton symport (ACACt2)
   Acetoacetate [extracellular space] + H+ [extracellular space] <-> Acetoacetate [cytosol] + H+ [cytosol]

2. Acetaldehyde reversible transport (ACALDt)
   Acetaldehyde [extracellular space] <-> Acetaldehyde [cytosol]
   Genes: none (spontaneous)

3. L arganine reversible transport via proton symport (ARGt2r)
   L-Arginine [extracellular space] + H+ [extracellular space] -> L-Arginine [cytosol] + H+ [cytosol]
   Genes: WP_029133737.1

4. Benzoate transport (diffusion) (BZt)
   Benzoate [extracellular space] <-> Benzoate [cytosol]
   Genes: none (spontaneous)

5. Citrate transport via succinate antiport (CITt7)
   Succinate [cytosol] + Citrate [extracellular space] -> Citrate [cytosol] + Succinate [extracellular space]
   Genes: WP_051302714.1

6. CO2 transporter via diffusion (CO2t)
   CO2 [extracellular space] <-> CO2 [cytosol]
   Genes: none (spontaneous)

7. M-diaminopimelic acid ABC transport (DAPabc)
   ATP [cytosol] + H2O [cytosol] + Meso-2,6-Diaminoheptanedioate [extracellular space] -> Meso-2,6-Diaminoheptanedioate [cytosol] + ADP [cytosol] + H+ [cytosol] + Phosphate [cytosol]

8. Ethanolamine transport via diffusion  extracellular (ETHAt)
   Ethanolamine [extracellular space] <-> Ethanolamine [cytosol]

9. H2O transport via diffusion (H2Ot)
   H2O [extracellular space] <-> H2O [cytosol]
   Genes: none (spontaneous)

10. H2St
   Hydrogen sulfide [extracellular space] <-> Hydrogen sulfide [cytosol]
   Genes: none (spontaneous)

11. Potassium reversible transport  via proton symport (Kt2r)
   H+ [extracellular space] + Potassium [extracellular space] -> H+ [cytosol] + Potassium [cytosol]
   Genes: WP_029132550.1 or WP_029134883.1 or WP_037375411.1 or WP_051302217.1

12. Sodium proton antiporter  HNA is 11 (NAt3_1)
   Sodium [cytosol] + H+ [extracellular space] -> H+ [cytosol] + Sodium [extracellular space]
   Genes: WP_029134911.1 or WP_051302361.1

13. Ammonia reversible transport (NH4t)
   Ammonium [extracellular space] <-> Ammonium [cytosol]
   Genes: WP_029133680.1 (can also be spontaneous)

14. NO transport (diffusion) (NOt)
   Nitric oxide [extracellular space] <-> Nitric oxide [cytosol]

15. O2 transport  diffusion (O2t)
   O2 [extracellular space] <-> O2 [cytosol]
   Genes: none (spontaneous)

16. Phosphate reversible transport via symport (PIt2r)
   H+ [extracellular space] + Phosphate [extracellular space] <-> H+ [cytosol] + Phosphate [cytosol]
   Genes: WP_029135090.1 or WP_037374840.1

17. L proline reversible transport via proton symport (PROt2r)
   H+ [extracellular space] + L-Proline [extracellular space] <-> H+ [cytosol] + L-Proline [cytosol]
   Genes: WP_029133498.1 or WP_051302704.1

18. SO4t4 2 (SO4t4_2)
   2 Sodium [extracellular space] + Sulfate [extracellular space] -> 2 Sodium [cytosol] + Sulfate [cytosol]
   Genes: WP_029132739.1

19. Spermidine transport out via proton antiport (SPMDt3)
   Spermidine [cytosol] + H+ [extracellular space] -> H+ [cytosol] + Spermidine [extracellular space]
   Genes: WP_084610166.1

20. Urea transport via facilitate diffusion (UREAt)
   Urea [extracellular space] <-> Urea [cytosol]

21. Xanthosine transport in via proton symport (XTSNt2)
   H+ [extracellular space] + Xanthosine [extracellular space] <-> H+ [cytosol] + Xanthosine [cytosol]